MapMan bin: Protein biosynthesis > ribosome biogenesis > large ribosomal subunit (LSU) > LSU proteome > component RPL6
Species: Calamus simplicifolius
Database: MapMan bin assignment (PLAZA 5.0)
Identifier: 17.1.2.1.4
Parent bin: Protein biosynthesis > ribosome biogenesis > large ribosomal subunit (LSU) > LSU proteome

Genes assigned to this bin (4):
CALSI_Maker00040969, CALSI_Maker00001323, CALSI_Maker00012902, CALSI_Maker00031404
